KBase model GCF_000192845.1: genome-scale metabolic model of Sphingobacterium sp. 21

The model has 1142 reactions, 1048 metabolites and 858 genes. Metabolites by compartment: cytosol 983, extracellular space 65.
The model file names no subsystems; reactions are grouped by the subsystem or pathway that their identifiers have in BiGG, VMH, KEGG or MetaCyc, so a group may be only a fragment of its pathway.

Subsystems (reactions, genes):
- Reactions with no subsystem: 236, 214
- Exchange and demand reactions: 68, 0
- Glycerophospholipid metabolism: 55, 15
- Purine metabolism: 50, 42
- Pyrimidine metabolism: 38, 39
- Fatty acid biosynthesis: 37, 31
- Transport: 35, 45
- Arginine and proline metabolism: 23, 18
- Porphyrin and chlorophyll metabolism: 22, 15
- Glycine, serine and threonine metabolism: 21, 28
- Transport, Inner Membrane: 21, 21
- Valine, leucine and isoleucine degradation: 20, 11
- Glycolysis / Gluconeogenesis: 20, 32
- Phenylalanine, tyrosine and tryptophan biosynthesis: 19, 19
- Fatty acid elongation: 18, 5
- Lipopolysaccharide biosynthesis: 18, 13
- Folate biosynthesis: 16, 16
- Cysteine and methionine metabolism: 16, 16
- Alanine, aspartate and glutamate metabolism: 16, 26
- Histidine metabolism: 15, 13
- Pentose phosphate pathway: 15, 26
- Oxidative Phosphorylation: 14, 15
- Terpenoid backbone biosynthesis: 14, 8
- Glyoxylate and dicarboxylate metabolism: 14, 14
- Amino sugar and nucleotide sugar metabolism: 13, 23
- Starch and sucrose metabolism: 12, 16
- Pentose and glucuronate interconversions: 12, 13
- Nicotinate and nicotinamide metabolism: 12, 12
- Citrate cycle (TCA cycle): 11, 12
- Pantothenate and CoA biosynthesis: 11, 8
- Ubiquinone and other terpenoid-quinone biosynthesis: 11, 10
- Lipopolysaccharide Biosynthesis / Recycling: 10, 0
- Inorganic Ion Transport and Metabolism: 9, 19
- Fructose and mannose metabolism: 9, 10
- Riboflavin metabolism: 9, 5
- Valine, leucine and isoleucine biosynthesis: 9, 7
- Galactose metabolism: 9, 10
- Pyruvate metabolism: 8, 9
- Lysine biosynthesis: 8, 5
- Streptomycin biosynthesis: 7, 18
- Vitamin B6 metabolism: 7, 9
- One carbon pool by folate: 7, 7
- Thiamine metabolism: 6, 6
- Nitrogen metabolism: 6, 8
- Propanoate metabolism: 6, 4
- Peptidoglycan biosynthesis: 5, 3
- Fatty Acid Degradation: 5, 7
- beta-Alanine metabolism: 5, 5
- Cofactor and Prosthetic Group Biosynthesis: 4, 10
- Methane metabolism: 4, 5
- Alternate Carbon Metabolism: 4, 21
- Inositol phosphate metabolism: 4, 3
- Glycerolipid metabolism: 4, 8
- Citric Acid Cycle: 3, 3
- D-Glutamine and D-glutamate metabolism: 3, 4
- Glutathione metabolism: 3, 8
- Naphthalene degradation: 3, 1
- Biotin metabolism: 3, 3
- Synthesis and degradation of ketone bodies: 3, 4
- Benzoate degradation: 2, 2
- Cysteine Metabolism: 2, 4
- Transport, Vacuolar: 2, 1
- Transport, Outer Membrane Porin: 2, 2
- Carbon fixation in photosynthetic organisms: 2, 6
- Sulfur metabolism: 2, 1
- superpathway of chorismate metabolism: 2, 1
- Lysine degradation: 2, 4
- Lipid A-core biosynthesis (E. coli K-12): 2, 2
- Phenylalanine metabolism: 2, 3
- adenosylcobalamin biosynthesis II (aerobic): 2, 3
- D-Alanine metabolism: 2, 1
- Transport, extracellular: 2, 1
- aerobic respiration I (cytochrome c): 2, 5
- long-chain fatty acid activation: 2, 3
- Valine, leucine, and isoleucine metabolism: 2, 1
- Biosynthesis of siderophore group nonribosomal peptides: 1, 1
- superpathway of (Kdo)2-lipid A biosynthesis: 1, 1
- (aminomethyl)phosphonate degradation: 1, 1
- Methionine Metabolism: 1, 1
- Polycyclic aromatic hydrocarbon degradation: 1, 1
- Purine and Pyrimidine Biosynthesis: 1, 1
- Cyanoamino acid metabolism: 1, 2
- glycerol degradation I: 1, 1
- catechol degradation to beta-ketoadipate: 1, 1
- superpathway of phospholipid biosynthesis I (bacteria): 1, 2
- Ascorbate and aldarate metabolism: 1, 1
- Tyrosine metabolism: 1, 3
- superoxide radicals degradation: 1, 2
- choline-O-sulfate degradation: 1, 4
- TCA cycle VII (acetate-producers): 1, 1
- Dioxin degradation: 1, 1
- Oxidoreduction of electron transfer metabolites: 1, 26
- rubber biosynthesis: 1, 1
- Alanine and Aspartate Metabolism: 1, 1
- Lipids: 1, 2
- heterolactic fermentation: 1, 1
- ATP biosynthesis: 1, 6
- Butanoate metabolism: 1, 3
- superpathway of methylglyoxal degradation: 1, 2
- enterobacterial common antigen biosynthesis: 1, 2
- pyruvate fermentation to hexanol (engineered): 1, 2
- pyruvate to cytochrome bo oxidase electron transfer: 1, 1
- Methionine and cysteine metabolism: 1, 1
- Carbon fixation pathways in prokaryotes: 1, 2
- superpathway of cytosolic glycolysis (plants), pyruvate dehydrogenase and TCA cycle: 1, 3
- trehalose biosynthesis I: 1, 2
- Nucleotide Metabolism: 1, 1
- Aminobenzoate degradation: 1, 5
- superpathway of histidine, purine, and pyrimidine biosynthesis: 1, 1
- sedoheptulose bisphosphate bypass: 1, 2
- Alternate Carbon: 1, 1
- pentose phosphate pathway (oxidative branch) I: 1, 1
- Fatty acid activation: 1, 3
- Teichoic acid biosynthesis: 1, 0
- trehalose degradation III: 1, 0
- Threonine and Lysine Metabolism: 1, 0
- L-lysine biosynthesis I: 1, 0
- Toluene degradation: 1, 0
- Fatty acid synthesis: 1, 0

Biomass reaction GramNegativeBiomass auto biomass: 35.5403 H2O + 40.1102 ATP + 0.00309647 NAD + 0.00309647 NADP + 0.00309647 CoA + 0.00309647 FAD + 0.00309647 Pyridoxal phosphate + 0.00309647 S-Adenosyl-L-methionine + 0.219088 L-Glutamate + 0.00309647 Heme + 0.00309647 Mn2+ + 0.50987 Glycine + 0.00309647 Zn2+ + 0.427934 L-Alanine + 0.135407 GTP + 0.285438 L-Lysine + 0.200831 L-Aspartate + 0.00309647 GSH + 0.00309647 Sulfate + 0.246697 L-Arginine + 0.0841036 CTP + 0.219088 L-Glutamine + 0.179456 L-Serine + 0.00309647 TPP + 0.00309647 Cu2+ + 0.127801 L-Methionine + 0.0908319 UTP + 0.00309647 Ca2+ + 0.0472019 L-Tryptophan + 0.154519 L-Phenylalanine + 0.120677 L-Tyrosine + 0.0761465 L-Cysteine + 0.00309647 Tetrahydrofolate + 0.00309647 Cl- + 0.375389 L-Leucine + 0.0188741 dATP + 0.00309647 Putrescine + 0.0792636 L-Histidine + 0.184355 L-Proline + 0.200831 L-Asparagine + 0.00309647 Co2+ + 0.352233 L-Valine + 0.211073 L-Threonine + 0.00309647 Calomide + 0.00309647 10-Formyltetrahydrofolate + 0.00309647 K+ + 0.00309647 Riboflavin + 0.0131702 dGTP + 0.00309647 Mg + 0.00309647 Spermidine + 0.241799 L-Isoleucine + 0.00309647 5-Methyltetrahydrofolate + 0.0131702 dCTP + 0.0188741 TTP + 0.00309647 Siroheme + 0.0250106 Bactoprenyl diphosphate + 0.00309647 Fe2+ + 0.00309647 fe3 + 0.00309647 ACP + 0.00309647 2-Demethylmenaquinone 8 + 0.0250106 core oligosaccharide lipid A + 0.00309647 Menaquinone 8 + 0.010648 phosphatidylethanolamine dioctadecanoyl + 0.010648 Phosphatidylglycerol dioctadecanoyl + 0.00309647 Ubiquinone-8 + 0.0250106 Peptidoglycan polymer (n subunits) + 0.010648 Diisoheptadecanoylphosphatidylethanolamine + 0.010648 Dianteisoheptadecanoylphosphatidylethanolamine + 0.010648 Diisoheptadecanoylphosphatidylglycerol + 0.010648 Dianteisoheptadecanoylphosphatidylglycerol + 0.010648 Stearoylcardiolipin (B. subtilis) + 0.010648 Isoheptadecanoylcardiolipin (B. subtilis) + 0.010648 Anteisoheptadecanoylcardiolipin (B. subtilis) + Protein biosynthesis + DNA replication + RNA transcription => 40 ADP + 39.9969 Phosphate + 0.484607 PPi + 40 H+ + 0.00309647 Dimethylbenzimidazole + 0.00309647 Cobinamide + Biomass + 0.00309647 apo-ACP + 0.0250106 Peptidoglycan polymer (n-1 subunits)